A KEGG organism pathway
Organism: Paraburkholderia caribensis (Prokaryotes > Bacteria > Betaproteobacteria > Paraburkholderia)
Projected from a reference pathway through KEGG orthologs, so not all of it need apply to this organism.

Reactions
trans,trans-Farnesyl diphosphate => Presqualene diphosphate. 2 trans,trans-Farnesyl diphosphate <=> Diphosphate + Presqualene diphosphate (R00702, EC 2.5.1.21). Catalysed by farnesyl-diphosphate farnesyltransferase: K788_0003181.
Presqualene diphosphate => Squalene. Presqualene diphosphate + NADPH + H+ <=> Diphosphate + Squalene + NADP+ (R02872, EC 2.5.1.21). Catalysed by farnesyl-diphosphate farnesyltransferase: K788_0003181.

The pathway described above: Steroid biosynthesis - Paraburkholderia caribensis
KEGG pathway bcai00100
Class: Metabolism > Lipid metabolism
